# Coenzyme metabolism > iron-sulfur cluster assembly machinery > plastidial SUF system > transfer phase > scaffold protein *(HCF101)

Organism: Solanum tuberosum
Source: MapMan bin assignment (Mercator4 v7, UniTato)

Genes assigned to this bin (1):
- Soltu.DM.12G024870

Identifier: 7.12.1.2.3
Parent bin: Coenzyme metabolism > iron-sulfur cluster assembly machinery > plastidial SUF system > transfer phase
